Pathway: Naphthalene degradation - Terrisporobacter mayombei
KEGG pathway tmy00626
Organism: Terrisporobacter mayombei (Prokaryotes > Bacteria > Clostridia > Terrisporobacter)
Genes are placed on KEGG's reference pathway by orthology. The organism may not use every step.
Class: Metabolism > Xenobiotics biodegradation and metabolism

Reactions
1-Hydroxymethylnaphthalene => 1-Naphthaldehyde. 1-Hydroxymethylnaphthalene + NAD+ <=> 1-Naphthaldehyde + NADH + H+ (R06917, EC 1.1.1.1). Catalysed by acetaldehyde dehydrogenase / alcohol dehydrogenase: adhE_3 (TEMA_20190), adhE_4 (TEMA_20240).
(2-Naphthyl)methanol => 2-Naphthaldehyde. (2-Naphthyl)methanol + NAD+ <=> 2-Naphthaldehyde + NADH + H+ (R06927, EC 1.1.1.1). Catalysed by acetaldehyde dehydrogenase / alcohol dehydrogenase: adhE_3, adhE_4.
